IMP biosynthesis via salvage pathway in Brachybacterium nesterenkovii

Class: Purine metabolism. Proteins placed by automatic annotation (unreviewed entries).

Sub-pathway: IMP from hypoxanthine
Step 1 of 1: hypoxanthine phosphoribosyltransferase (EC 2.4.2.8). Genes: FM110_07460 (A0A1X6X0Y5)
  GMP + diphosphate = guanine + 5-phospho-alpha-D-ribose 1-diphosphate [RHEA:25424]
  IMP + diphosphate = hypoxanthine + 5-phospho-alpha-D-ribose 1-diphosphate [RHEA:17973]
